Threonine and Lysine Metabolism in Streptacidiphilus melanogenes NBRC 103184
Subsystem of EMBL GEMs Streptacidiphilus melanogenes NBRC 103184, a genome-scale metabolic model of Streptacidiphilus melanogenes NBRC 103184. It holds 14 reactions and 26 genes.
The model file names no subsystems; reactions are grouped by the subsystem or pathway that their identifiers have in BiGG, VMH, KEGG or MetaCyc, so a group may be only a fragment of its pathway.

1. Aspartate kinase (ASPK), EC 2.7.2.4
   L-Aspartate + ATP ⇌ 4-Phospho-L-aspartate + ADP  (cytosol)
   Genes: WP_042383111.1

2. Aspartate-semialdehyde dehydrogenase (ASAD), EC 1.2.1.11
   L-Aspartate 4-semialdehyde + NADP+ + Phosphate ⇌ 4-Phospho-L-aspartate + H+ + NADPH  (cytosol)
   Genes: WP_042384717.1 or WP_084725027.1

3. L-allo-threonine dehydrogenase (ATHRDHr), EC 1.1.1.381
   L-Allo-threonine + NADP+ ⇌ L-2-Amino-3-oxobutanoate + H+ + NADPH  (cytosol)
   Genes: WP_042383286.1

4. Homoserine dehydrogenase (NADPH) (HSDy), EC 1.1.1.3
   L-Homoserine + NADP+ ⇌ L-Aspartate 4-semialdehyde + H+ + NADPH  (cytosol)
   Genes: WP_042391008.1

5. Dihydrodipicolinate synthase (DHDPS)
   L-Aspartate 4-semialdehyde + Pyruvate → 2,3-Dihydrodipicolinate + H+ + 2 H2O  (cytosol)
   Genes: WP_042382525.1 or WP_042390050.1

6. Dihydrodipicolinate reductase (NADPH) (DHDPRy), EC 1.3.1.26
   2,3-Dihydrodipicolinate + H+ + NADPH → NADP+ + 2,3,4,5-Tetrahydrodipicolinate  (cytosol)
   Genes: WP_042390047.1

7. Tetrahydrodipicolinate succinylase (THDPS), EC 2.3.1.117
   H2O + Succinyl-CoA + 2,3,4,5-Tetrahydrodipicolinate → CoA + N-Succinyl-2-L-amino-6-oxoheptanedioate  (cytosol)
   Genes: WP_042375890.1 or WP_042382778.1 or WP_084724973.1

8. Succinyldiaminopimelate transaminase (SDPTA), EC 2.6.1.17
   2-Oxoglutarate + N-Succinyl-LL-2,6-diaminoheptanedioate ⇌ L-Glutamate + N-Succinyl-2-L-amino-6-oxoheptanedioate  (cytosol)
   Genes: WP_042376999.1 or WP_042378863.1

9. Homoserine kinase (HSK), EC 2.7.1.39
   ATP + L-Homoserine → ADP + H+ + O-Phospho-L-homoserine  (cytosol)
   Genes: WP_042391011.1

10. Threonine synthase (THRS), EC 4.2.3.1
   H2O + O-Phospho-L-homoserine → Phosphate + L-Threonine  (cytosol)
   Genes: WP_042376922.1 or WP_042391009.1

11. Succinyl-diaminopimelate desuccinylase (SDPDS), EC 3.5.1.18
   H2O + N-Succinyl-LL-2,6-diaminoheptanedioate → LL-2,6-Diaminoheptanedioate + Succinate  (cytosol)
   Genes: WP_042381208.1 or WP_084724517.1 or WP_084724887.1

12. Diaminopimelate epimerase (DAPE), EC 5.1.1.7
   LL-2,6-Diaminoheptanedioate ⇌ Meso-2,6-Diaminoheptanedioate  (cytosol)
   Genes: WP_042386286.1

13. Diaminopimelate decarboxylase (DAPDC), EC 4.1.1.20
   Meso-2,6-Diaminoheptanedioate + H+ → CO2 + L-Lysine  (cytosol)
   Genes: WP_042376179.1 or WP_042386373.1 or WP_042391005.1 or WP_084724947.1 or WP_084725033.1

14. Lysine decarboxylase (LYSDC), EC 4.1.1.18
   H+ + L-Lysine → 1,5-Diaminopentane + CO2  (cytosol)
   Genes: WP_042388241.1